# Multi-process regulation > circadian clock system > core oscillator protein (LHY/CCA1)

Organism: Olea europaea
Source: MapMan bin assignment (PLAZA 5.0)

Genes assigned to this bin (4):
Oeu032681.1, Oeu034954.1, Oeu053268.1, Oeu064410.3

Identifier: 27.1.1
Parent bin: Multi-process regulation > circadian clock system
